Gut microbiome atlas model msp_0411: Nitrotoluene degradation
Organism: unclassified Akkermansia (metagenomic species pangenome msp_0411)
3 reactions.
The model file names no subsystems; reactions are grouped by the subsystem or pathway that their identifiers have in BiGG, VMH, KEGG or MetaCyc, so a group may be only a fragment of its pathway.

- 2 NADPH + 2 H+ + Trinitrotoluene → H2O + 2 NADP + 4-Hydroxylamino-2,6-dinitrotoluene in the cytosol. rxn07804 (EC 1.-.-.-), no gene assigned.
- 2 NADH + 2 H+ + Trinitrotoluene → H2O + 2 NAD + 4-Hydroxylamino-2,6-dinitrotoluene in the cytosol. rxn07807 (EC 1.-.-.-), no gene assigned.
- 2 NADH + 2 H+ + Trinitrotoluene ⇌ H2O + 2 NAD + 2-Hydroxylamino-4,6-dinitrotoluene in the cytosol. rxn07832 (EC 1.-.-.-), no gene assigned.